Cell wall biosynthesis in Aeromonas veronii AVNIH1
Subsystem of AGORA2 Aeromonas veronii AVNIH1, a genome-scale metabolic model of Aeromonas veronii AVNIH1, version 2.01. It holds 21 reactions and 18 genes.

1. glucosamine-1-phosphate N-acetyltransferase (G1PACT), EC 2.3.1.157
   Acetyl-CoA + D-Glucosamine 1-phosphate -> N-Acetyl-D-glucosamine 1-phosphate + CoA + H+  (cytosol)
   Genes: Aeromonas_veronii_AVNIH1__.RAST.CDS.2569 and Aeromonas_veronii_AVNIH1__.RAST.CDS.2569

2. glutamine synthetase (uaaAgld) (GLNSP1), EC 6.3.1.2
   ATP + Ammonium + Undecaprenyl-diphospho-N-acetylmuramoyl-(N-acetylglucosamine)-L-alanyl-D-glutamyl-L-lysyl-D-alanyl-D-alanine -> ADP + H+ + phosphate + Undecaprenyl-diphospho-N-acetylmuramoyl-(N-acetylglucosamine)-L-alanyl-D-glutaminyl-L-lysyl-D-alanyl-D-alanine  (cytosol)
   Genes: Aeromonas_veronii_AVNIH1__.RAST.CDS.2365

3. Hexadecanoyl(palmitoyl)-glycerol-3-phosphate O-acyltransferase (HDG3PACT)
   Glycerol 3-phosphate + fa6coa,Iso-C16:0 CoA Isohexadecanoyl-CoA <-> 1-hexadecanoyl-sn-glycerol 3-phosphate + CoA  (cytosol)
   Genes: Aeromonas_veronii_AVNIH1__.RAST.CDS.2443 or (Aeromonas_veronii_AVNIH1__.RAST.CDS.322 and Aeromonas_veronii_AVNIH1__.RAST.CDS.3016)

4. phosphoglucosamine mutase (PGAMT), EC 5.4.2.10
   D-Glucosamine 1-phosphate <-> D-Glucosamine 6-phosphate  (cytosol)
   Genes: Aeromonas_veronii_AVNIH1__.RAST.CDS.4596 or Aeromonas_veronii_AVNIH1__.RAST.CDS.1705

5. Stearoyl-glycerol-3-phosphate O-acyltransferase (SGAT)
   Glycerol 3-phosphate + Stearoyl-CoA (n-C18:0CoA) -> 1-octadecanoyl-sn-glycerol 3-phosphate + CoA  (cytosol)
   Genes: Aeromonas_veronii_AVNIH1__.RAST.CDS.2443 or (Aeromonas_veronii_AVNIH1__.RAST.CDS.322 and Aeromonas_veronii_AVNIH1__.RAST.CDS.3016)

6. Tetradecanoyl-CoA(myristoyl)-glycerol-3-phosphate O-acyltransferase (TDG3PACT)
   Glycerol 3-phosphate + Tetradecanoyl-CoA (n-C14:0CoA) <-> 1-tetradecanoyl-sn-glycerol 3-phosphate + CoA  (cytosol)
   Genes: Aeromonas_veronii_AVNIH1__.RAST.CDS.2443 or (Aeromonas_veronii_AVNIH1__.RAST.CDS.3016 and Aeromonas_veronii_AVNIH1__.RAST.CDS.322)

7. DTDP-4-Dehydrorhamnose 3, 5-Epimerase (TDPDRE), EC 5.1.3.13
   dTDP-4-dehydro-6-deoxy-alpha-D-glucose(2-) -> dTDP-4-dehydro-6-deoxy-L-mannose(2-)  (cytosol)
   Genes: Aeromonas_veronii_AVNIH1__.RAST.CDS.1252

8. UDP-N-acetylenolpyruvoylglucosamine reductase (UAPGR), EC 1.1.1.158
   H+ + NADPH + UDP-N-acetyl-3-O-(1-carboxyvinyl)-D-glucosamine -> NADP+ + UDP-N-acetylmuramate  (cytosol)
   Genes: Aeromonas_veronii_AVNIH1__.RAST.CDS.2280

9. UDP-N-acetylmuramoyl-L-alanine synthetase (UAMAS), EC 6.3.2.8
   L-alanine + ATP + UDP-N-acetylmuramate -> ADP + H+ + phosphate + UDP-N-acetylmuramoyl-L-alanine  (cytosol)
   Genes: Aeromonas_veronii_AVNIH1__.RAST.CDS.2979

10. UDP-N-acetylmuramoyl-L-alanyl-D-glutamate synthetase (UAMAGS), EC 6.3.2.9
   ATP + D-Glutamate + UDP-N-acetylmuramoyl-L-alanine -> ADP + H+ + phosphate + UDP-N-acetylmuramoyl-L-alanyl-D-glutamate  (cytosol)
   Genes: Aeromonas_veronii_AVNIH1__.RAST.CDS.2976

11. UDP-N-acetylmuramoyl-L-alanyl-D-glutamyl-meso-2,6-diaminopimelate synthetase (UAAGDS), EC 6.3.2.13
   meso-2,6-Diaminoheptanedioate + ATP + UDP-N-acetylmuramoyl-L-alanyl-D-glutamate -> ADP + H+ + phosphate + UDP-N-acetylmuramoyl-L-alanyl-D-gamma-glutamyl-meso-2,6-diaminopimelate  (cytosol)
   Genes: Aeromonas_veronii_AVNIH1__.RAST.CDS.2973

12. UDP-N-acetylmuramoyl-L-alanyl-D-glutamyl-meso-2,6-diaminopimeloyl-D-alanyl-D-alanine synthetase (UGMDDS), EC 6.3.2.15
   D-Alanyl-D-alanine + ATP + UDP-N-acetylmuramoyl-L-alanyl-D-gamma-glutamyl-meso-2,6-diaminopimelate -> ADP + H+ + phosphate + UDP-N-acetylmuramoyl-L-alanyl-D-glutamyl-meso-2,6-diaminopimeloyl-D-alanyl-D-alanine  (cytosol)

13. phospho-N-acetylmuramoyl-pentapeptide-transferase (meso-2,6-diaminopimelate) (PAPPT3), EC 2.7.8.13
   Undecaprenyl phosphate + UDP-N-acetylmuramoyl-L-alanyl-D-glutamyl-meso-2,6-diaminopimeloyl-D-alanyl-D-alanine -> Undecaprenyl-diphospho-N-acetylmuramoyl-L-alanyl-D-glutamyl-meso-2,6-diaminopimeloyl-D-alanyl-D-alanine + UMP  (cytosol)
   Genes: Aeromonas_veronii_AVNIH1__.RAST.CDS.2975

14. UDP-N-acetylglucosamine-N-acetylmuramyl-(pentapeptide)pyrophosphoryl-undecaprenol N-acetylglucosamine transferase (UAGPT3), EC 2.4.1.227
   UDP-N-acetyl-alpha-D-glucosamine(2-) + Undecaprenyl-diphospho-N-acetylmuramoyl-L-alanyl-D-glutamyl-meso-2,6-diaminopimeloyl-D-alanyl-D-alanine -> H+ + Undecaprenyl-diphospho-N-acetylmuramoyl-(N-acetylglucosamine)-L-ala-D-glu-meso-2,6-diaminopimeloyl-D-ala-D-ala + UDP  (cytosol)
   Genes: Aeromonas_veronii_AVNIH1__.RAST.CDS.2978

15. glutamine synthetase (uaagmda) (GLNSP3), EC 6.3.1.2
   ATP + Ammonium + Undecaprenyl-diphospho-N-acetylmuramoyl-(N-acetylglucosamine)-L-ala-D-glu-meso-2,6-diaminopimeloyl-D-ala-D-ala -> ADP + H+ + phosphate + Undecaprenyl-diphospho-N-acetylmuramoyl-(N-acetylglucosamine)-L-alanyl-D-glutaminyl-meso-2,6-diaminopimeloyl-D-alanyl-D-alanine  (cytosol)
   Genes: Aeromonas_veronii_AVNIH1__.RAST.CDS.2365

16. Peptidoglycan subunit synthesis (PEPGLY)
   Peptidoglycan polymer (n-1 subunits) + H+ + Undecaprenyl-diphospho-N-acetylmuramoyl-(N-acetylglucosamine)-L-ala-D-glu-meso-2,6-diaminopimeloyl-D-ala-D-ala -> Peptidoglycan polymer (n subunits) + CO2 + Undecaprenyl diphosphate  (cytosol)
   Genes: Aeromonas_veronii_AVNIH1__.RAST.CDS.3339 or Aeromonas_veronii_AVNIH1__.RAST.CDS.3647

17. undecaprenyl-diphosphatase (UDCPDP), EC 3.6.1.27
   H2O + Undecaprenyl diphosphate -> H+ + phosphate + Undecaprenyl phosphate  (cytosol)
   Genes: Aeromonas_veronii_AVNIH1__.RAST.CDS.2712

18. phospho-N-acetylmuramoyl-pentapeptide-transferase (gamma-glutamate) (PAPPT2), EC 2.7.8.13
   UDP-N-acetylmuramoyl-L-alanyl-gamma-D-glutamyl-L-lysyl-D-alanyl-D-alanine + Undecaprenyl phosphate -> Undecaprenyl-diphospho-N-acetylmuramoyl-L-alanyl-gamma-D-glutamyl-L-lysyl-D-alanyl-D-alanine + UMP  (cytosol)
   Genes: Aeromonas_veronii_AVNIH1__.RAST.CDS.2975

19. UDP-N-acetylglucosamine-N-acetylmuramyl-(pentapeptide)pyrophosphoryl-undecaprenol N-acetylglucosamine transferase (UAGPT2), EC 2.4.1.227
   Undecaprenyl-diphospho-N-acetylmuramoyl-L-alanyl-gamma-D-glutamyl-L-lysyl-D-alanyl-D-alanine + UDP-N-acetyl-alpha-D-glucosamine(2-) -> H+ + Undecaprenyl-diphospho-N-acetylmuramoyl-(N-acetylglucosamine)-L-alanyl-gamma-D-glutamyl-L-lysyl-D-alanyl-D-alanine + UDP  (cytosol)
   Genes: Aeromonas_veronii_AVNIH1__.RAST.CDS.2978

20. glutamine synthetase (uaaGgla) (GLNSP2), EC 6.3.1.2
   ATP + Ammonium + Undecaprenyl-diphospho-N-acetylmuramoyl-(N-acetylglucosamine)-L-alanyl-gamma-D-glutamyl-L-lysyl-D-alanyl-D-alanine -> ADP + H+ + phosphate + Undecaprenyl-diphospho-N-acetylmuramoyl-(N-acetylglucosamine)-L-alanyl-D-isoglutaminyl-L-lysyl-D-alanyl-D-alanine  (cytosol)
   Genes: Aeromonas_veronii_AVNIH1__.RAST.CDS.2365

21. Undecaprenyl diphosphate synthase (UDCPDPS), EC 2.5.1.31
   Farnesyl diphosphate + 8 Isopentenyl diphosphate -> 8 Diphosphate + Undecaprenyl diphosphate  (cytosol)
   Genes: Aeromonas_veronii_AVNIH1__.RAST.CDS.1533

Genes: Aeromonas_veronii_AVNIH1__.RAST.CDS.2569, Aeromonas_veronii_AVNIH1__.RAST.CDS.2365, Aeromonas_veronii_AVNIH1__.RAST.CDS.2443, Aeromonas_veronii_AVNIH1__.RAST.CDS.322, Aeromonas_veronii_AVNIH1__.RAST.CDS.3016, Aeromonas_veronii_AVNIH1__.RAST.CDS.2975, Aeromonas_veronii_AVNIH1__.RAST.CDS.3339, Aeromonas_veronii_AVNIH1__.RAST.CDS.3647, Aeromonas_veronii_AVNIH1__.RAST.CDS.4596, Aeromonas_veronii_AVNIH1__.RAST.CDS.1705, Aeromonas_veronii_AVNIH1__.RAST.CDS.1252, Aeromonas_veronii_AVNIH1__.RAST.CDS.2973, Aeromonas_veronii_AVNIH1__.RAST.CDS.2978, Aeromonas_veronii_AVNIH1__.RAST.CDS.2976, Aeromonas_veronii_AVNIH1__.RAST.CDS.2979, Aeromonas_veronii_AVNIH1__.RAST.CDS.2280, Aeromonas_veronii_AVNIH1__.RAST.CDS.2712, Aeromonas_veronii_AVNIH1__.RAST.CDS.1533